Organism: Mus musculus
Source: Rat Genome Database disease ontology annotations
Evidence codes: ISO sequence orthology

Genes annotated directly (1):
- Mmp13 (matrix metallopeptidase 13): ISO from CTD; ISO from OMIM; ISO from ClinVar PMID:25741868

Disease: Metaphyseal Chondrodysplasia, Spahr Type
Identifier: DOID:9004907
Synonyms: MDST; METAPHYSEAL DYSPLASIA, SPAHR TYPE
Parent terms: is a Metaphyseal Chondrodysplasia
